Pathway: TGF-beta signaling pathway - Glossina fuscipes (tsetse fly)
KEGG pathway gfs04350
Organism: Glossina fuscipes (tsetse fly) (Eukaryotes > Animals > Insects > Diptera)
The steps and any description are KEGG's general ones. This genome's genes are matched to them by orthology.
Class: Environmental Information Processing > Signal transduction

[Interactions and regulation (reference wiring, genes placed by orthology)]
* dpp activates tkv/sax/119639624 [BMPR1B].
* tkv/sax/119639624 [BMPR1B] activates Mad by phosphorylation.
* tkv/sax/119639624 [BMPR1B] binds wit.
* sog inhibits dpp/gbb.
* dpp/gbb activates wit.
* Mad activates Med.
* The complex of Med + Mad induces expression of emc.
* rl inhibits Mad and Smox.
* Smox activates Med.
* l(2)k09913/119641904 [TMEM53] inhibits Mad.
* MAN1 inhibits Mad and Smox.
* babo activates Smox by phosphorylation.
* Dad inhibits Smox and Mad.
* Dad binds Smurf.
* Smurf inhibits babo.
* Sara dissociates from Smox.
* The complex of Med + Smox activates the complex of Dp + E2f2 + 119637635 [RBL1].
* The complex of Dp + E2f2 + 119637635 [RBL1] represses expression of Myc.
* The complex of 119634465 [SKP1] group (119634465 [SKP1], 119634466 [SKP1], 119634854 [SKP1], 119634856 [SKP1], 119635136 [SKP1], 119640060 [SKP1], 119643642 [SKP1]) + Cul1 + Roc1a/119631557 [RBX1] inhibits Smox.
* Snoo binds the complex of HDAC1 + Sin3A.
* The complex of Snoo + HDAC1 + Sin3A inhibits Med.
* 119636690 [TGIF1] inhibits Smox.
* sax activates Smox by phosphorylation.
* Rho1 activates 119637529 [ROCK1].
* mts/Pp2A-29B activates S6k by dephosphorylation.

[Genes]
* sog (119637144): dorsal-ventral patterning protein Sog [K04657]
* dpp (119640659): protein decapentaplegic [K04662]
* gbb (119644776): protein 60A [K16621]
* loh (119641075): thrombospondin type-1 domain-containing protein 4 isoform X1 [K23377]
* 119641109
* tkv (119632942): bone morphogenetic protein receptor type-1B isoform X1 [K13578; EC 2.7.11.30]
* 119639624: bone morphogenetic protein receptor type-1A-like [K13578; EC 2.7.11.30]
* sax (119635732): activin receptor type-1 isoform X1 [K04675; EC 2.7.11.30]
* wit (119631636): uncharacterized protein LOC119631636 [K04671; EC 2.7.11.30]
* babo (119640926): TGF-beta receptor type-1 isoform X1 [K04674; EC 2.7.11.30]
* put (119634446): activin receptor type-2A [K13596; EC 2.7.11.30]
* Mad (119632798): protein mothers against dpp isoform X1 [K04676]
* Smox (119641546): mothers against decapentaplegic homolog 3 [K23605]
* Med (119639409): mothers against decapentaplegic homolog 4 isoform X1 [K04501]
* Dad (119641759): mothers against decapentaplegic homolog 6 isoform X1 [K04677]
* Smurf (119633491): E3 ubiquitin-protein ligase Smurf1 [K04678; EC 2.3.2.26]
* Sara (119636459): zinc finger FYVE domain-containing protein 9 [K04679]
* 119631557: RING-box protein 1A-like [K03868; EC 2.3.2.32]
* Roc1a (119637363): RING-box protein 1A [K03868; EC 2.3.2.32]
* Cul1 (119641220): cullin homolog 1 [K03347]
* 119634465: S-phase kinase-associated protein 1-like [K03094]
* 119634466: S-phase kinase-associated protein 1-like [K03094]
* 119634854: uncharacterized protein LOC119634854 [K03094]
* 119634856: S-phase kinase-associated protein 1-like [K03094]
* 119635136: S-phase kinase-associated protein 1-like [K03094]
* 119640060: S-phase kinase-associated protein 1-like [K03094]
* 119643642: S-phase kinase-associated protein 1-like [K03094]
* rl (119633046): mitogen-activated protein kinase ERK-A [K04371; EC 2.7.11.24]
* 119641904: transmembrane protein 53 [K28359]
* l(2)k09913 (119642512): uncharacterized protein LOC119642512 isoform X1 [K28359]
* MAN1 (119636504): inner nuclear membrane protein Man1 [K19410]
* Rho1 (119636568): ras-like GTP-binding protein Rho1 isoform X1 [K04513]
* 119637529: rho-associated protein kinase 1 isoform X1 [K04514; EC 2.7.11.39]
* Pp2A-29B (119633738): serine/threonine-protein phosphatase PP2A 65 kDa regulatory subunit isoform X1 [K03456]
* mts (119633440): serine/threonine-protein phosphatase PP2A [K04382; EC 3.1.3.16]
* S6k (119641678): ribosomal protein S6 kinase beta-2 [K04688; EC 2.7.11.1]
* emc (119631344): protein extra-macrochaetae [K17696]
* 119637635: retinoblastoma family protein isoform X1 [K04681]
* E2f2 (119633739): transcription factor E2F2 isoform X1 [K04682]
* Dp (119636453): transcription factor Dp [K04683]
* nej (119633572): histone acetyltransferase p300 isoform X1 [K04498; EC 2.3.1.48]
* Snoo (119632781): protein split ends [K26503]
* Sin3A (119636720): uncharacterized protein LOC119636720 isoform X1 [K11644]
* HDAC1 (119632623): histone deacetylase HDAC1 [K06067; EC 3.5.1.98]
* 119636690: uncharacterized protein LOC119636690 isoform X1 [K19383]
* Myc (119631965): myc protein isoform X1 [K04377]
